EMBL GEMs Agromyces cerinus subsp cerinus DSM 8595: Lysine metabolism
Organism: Agromyces cerinus subsp cerinus DSM 8595
6 reactions and 5 genes.
The model file names no subsystems; reactions are grouped by the subsystem or pathway that their identifiers have in BiGG, VMH, KEGG or MetaCyc, so a group may be only a fragment of its pathway.

1. Lysine oxygenase (LYSMO), EC 1.13.12.2
   L-Lysine + O2 -> CO2 + H+ + H2O + 5-Aminopentanamide  (cytosol)

2. APENTAMAH, EC 3.5.1.30
   H2O + 5-Aminopentanamide -> 5-Aminopentanoate + Ammonia  (cytosol)

3. 5-aminopentanoate:2-oxoglutarate aminotransferase (APTNAT), EC 2.6.1.48
   2-Oxoglutarate + 5-Aminopentanoate <-> L-Glutamate + 5-Oxopentanoate  (cytosol)
   Genes: WP_074260927.1

4. Glutarate-semialdehyde:NAD+ oxidoreductase (OXPTNDH), EC 1.2.1.20
   H2O + NAD+ + 5-Oxopentanoate -> 2 H+ + NADH + Glutarate  (cytosol)
   Genes: WP_022893782.1 or WP_074260880.1 or WP_074260914.1

5. Glutaryl-CoA synthetase (GLCOAS), EC 6.2.1.6
   ATP + CoA + Glutarate -> ADP + Phosphate + Glutaryl-CoA  (cytosol)

6. Glutaryl-CoA dehydrogenase (citosol) (GLUTCOADHc), EC 1.3.99.7
   FAD + H+ + Glutaryl-CoA -> Crotonoyl-CoA + CO2 + FADH2  (cytosol)
   Genes: WP_074260916.1

Genes: WP_074260927.1, WP_074260916.1, WP_022893782.1, WP_074260880.1, WP_074260914.1